Glutamate metabolism in Deinococcus hopiensis KR 140
Subsystem of EMBL GEMs Deinococcus hopiensis KR 140, a genome-scale metabolic model of Deinococcus hopiensis KR 140. It holds 4 reactions and 6 genes.
The model file names no subsystems; reactions are grouped by the subsystem or pathway that their identifiers have in BiGG, VMH, KEGG or MetaCyc, so a group may be only a fragment of its pathway.

1. Glutamine synthetase (GLNS), EC 6.3.1.2
   ATP + L-Glutamate + Ammonium => ADP + L-Glutamine + H+ + Phosphate  (cytosol)
   Genes: WP_084049204.1 or WP_084049205.1

2. Glutamate synthase (NADPH) (GLUSy), EC 1.4.1.13
   2-Oxoglutarate + L-Glutamine + H+ + NADPH => 2 L-Glutamate + NADP+  (cytosol)
   Genes: WP_084045816.1 and WP_084045817.1

3. Glutamate dehydrogenase  NAD (GLUDxi), EC 1.4.1.4
   L-Glutamate + H2O + NAD+ => 2-Oxoglutarate + H+ + NADH + Ammonium  (cytosol)
   Genes: WP_084049662.1 or WP_084049663.1

4. Glutamate dehydrogenase (NADP) (GLUDy), EC 1.4.1.4
   L-Glutamate + H2O + NADP+ <=> 2-Oxoglutarate + H+ + NADPH + Ammonium  (cytosol)
   Genes: WP_084049663.1